Organism: Enterovirga aerilata. Proteins placed by automatic annotation (unreviewed entries).

Sub-pathway: 2-dehydro-3-deoxy-D-gluconate from pectin
Step 4 of 5: 5-dehydro-4-deoxy-D-glucuronate isomerase (EC 5.3.1.17). Genes: kduI (HJG44_13295, A0A849I7J5)
  5-dehydro-4-deoxy-D-glucuronate = 3-deoxy-D-glycero-2,5-hexodiulosonate [RHEA:23896]

Pathway: pectin degradation (glycan metabolism) in Enterovirga aerilata.
